# Phenylalanine, tyrosine and tryptophan biosynthesis - Tripterygium wilfordii (thunder duke vine)
KEGG pathway twl00400
Organism: Tripterygium wilfordii (thunder duke vine) (Eukaryotes > Plants > Eudicots > Bittersweet family)
Projected from a reference pathway through KEGG orthologs, so not all of it need apply to this organism.
Class: Metabolism > Amino acid metabolism

## Tryptophan biosynthesis, chorismate => tryptophan (module M00023, complete in this genome)
Step 1: Chorismate => Anthranilate. Reaction R00985 or R00986. No gene is listed for this step.
Step 2: Anthranilate <=> N-(5-Phospho-D-ribosyl)anthranilate. N-(5-Phospho-D-ribosyl)anthranilate + Diphosphate <=> Anthranilate + 5-Phospho-alpha-D-ribose 1-diphosphate (R01073, EC 2.4.2.18). Catalysed by anthranilate phosphoribosyltransferase: 119984128.
Step 3: N-(5-Phospho-D-ribosyl)anthranilate <=> 1-(2-Carboxyphenylamino)-1-deoxy-D-ribulose 5-phosphate (R03509, EC 5.3.1.24). Catalysed by phosphoribosylanthranilate isomerase: 120015194.
Step 4: 1-(2-Carboxyphenylamino)-1-deoxy-D-ribulose 5-phosphate <=> Indoleglycerol phosphate. 1-(2-Carboxyphenylamino)-1-deoxy-D-ribulose 5-phosphate <=> Indoleglycerol phosphate + CO2 + H2O (R03508, EC 4.1.1.48). Catalysed by indole-3-glycerol phosphate synthase: 120000159, 120007648.
Step 5: Indoleglycerol phosphate <=> L-Tryptophan. L-Serine + Indoleglycerol phosphate <=> L-Tryptophan + D-Glyceraldehyde 3-phosphate + H2O (R02722, EC 4.2.1.20). Catalysed by tryptophan synthase beta chain: 119993879.

## Tyrosine biosynthesis, chorismate => arogenate => tyrosine (module M00040, partly present)
Step 1: Chorismate <=> Prephenate (R01715, EC 5.4.99.5). Catalysed by chorismate mutase: 119993518, 119996679, 119997245.
Step 2: Prephenate => L-Arogenate. Reaction R01731. No gene is listed for this step.
Step 3: L-Arogenate => L-Tyrosine. L-Arogenate + NADP+ <=> L-Tyrosine + CO2 + NADPH + H+ (R00733, EC 1.3.1.78). Catalysed by arogenate dehydrogenase (NADP+), plant: 120011471, 120013578.

## Further reactions
  5-O-(1-Carboxyvinyl)-3-phosphoshikimate => Chorismate. 5-O-(1-Carboxyvinyl)-3-phosphoshikimate <=> Chorismate + Orthophosphate (R01714, EC 4.2.3.5). Catalysed by chorismate synthase: 119992090.
  Phenylpyruvate <=> L-Phenylalanine. L-Phenylalanine + 2-Oxoglutarate <=> Phenylpyruvate + L-Glutamate (R00694, EC 2.6.1.1, 2.6.1.5, 2.6.1.9). Catalysed by aspartate aminotransferase, chloroplastic: 119993178, 119997355; tyrosine aminotransferase: 119981760, 119982006, 119990119, 120004586; histidinol-phosphate aminotransferase: 119992887, 119997570; aspartate aminotransferase, cytoplasmic: 119992582, 119992813, 119996230, 120005743; aspartate aminotransferase, mitochondrial: 119981724, 120012778.
  3-(4-Hydroxyphenyl)pyruvate <=> L-Tyrosine. L-Tyrosine + 2-Oxoglutarate <=> 3-(4-Hydroxyphenyl)pyruvate + L-Glutamate (R00734, EC 2.6.1.1, 2.6.1.5, 2.6.1.9). Catalysed by aspartate aminotransferase, chloroplastic: 119993178, 119997355; tyrosine aminotransferase: 119981760, 119982006, 119990119, 120004586; histidinol-phosphate aminotransferase: 119992887, 119997570; aspartate aminotransferase, cytoplasmic: 119992582, 119992813, 119996230, 120005743; aspartate aminotransferase, mitochondrial: 119981724, 120012778.
  Indoleglycerol phosphate <=> Indole. Indoleglycerol phosphate <=> Indole + D-Glyceraldehyde 3-phosphate (R02340, EC 4.2.1.20). Catalysed by tryptophan synthase beta chain: 119993879.
  Indole => L-Tryptophan. L-Serine + Indole <=> L-Tryptophan + H2O (R00674, EC 4.2.1.20). Catalysed by tryptophan synthase beta chain: 119993879.

## Modules complete in this genome
  Shikimate pathway, phosphoenolpyruvate + erythrose-4P => chorismate (M00022)
  Tryptophan biosynthesis, chorismate => tryptophan (M00023)
